A KEGG organism pathway
Organism: Alteromonas mediterranea U8 (Prokaryotes > Bacteria > other Gammaproteobacteria > Alteromonas)
Projected from a reference pathway through KEGG orthologs, so not all of it need apply to this organism.

## Reaction sequence 1
1) D-Galactose <=> alpha-D-Galactose (R10619, EC 5.1.3.3). Catalysed by aldose 1-epimerase: I634_01160.
2) alpha-D-Galactose => alpha-D-Galactose 1-phosphate. ATP + alpha-D-Galactose <=> ADP + alpha-D-Galactose 1-phosphate (R01092, EC 2.7.1.6). Catalysed by galactokinase: I634_01170.
3) alpha-D-Galactose 1-phosphate + UDP-glucose <=> UDP-alpha-D-galactose + D-Glucose 1-phosphate. UDP-glucose + alpha-D-Galactose 1-phosphate <=> D-Glucose 1-phosphate + UDP-alpha-D-galactose (R00955, EC 2.7.7.12). Catalysed by UDPglucose--hexose-1-phosphate uridylyltransferase: I634_01165.
4) UDP-alpha-D-galactose <=> UDP-glucose. UDP-glucose <=> UDP-alpha-D-galactose (R00291, EC 5.1.3.2). Catalysed by UDP-glucose 4-epimerase: I634_04825.

## Further reactions
D-Tagatose 6-phosphate <=> D-Tagatose 1,6-bisphosphate. D-Tagatose 6-phosphate + ATP <=> D-Tagatose 1,6-bisphosphate + ADP (R03236, EC 2.7.1.11). Catalysed by 6-phosphofructokinase 1: I634_09810.
D-Tagatose 6-phosphate <=> D-Tagatose 1,6-bisphosphate. CTP + D-Tagatose 6-phosphate <=> CDP + D-Tagatose 1,6-bisphosphate (R03237, EC 2.7.1.11). Catalysed by 6-phosphofructokinase 1: I634_09810.
D-Tagatose 6-phosphate <=> D-Tagatose 1,6-bisphosphate. UTP + D-Tagatose 6-phosphate <=> UDP + D-Tagatose 1,6-bisphosphate (R03238, EC 2.7.1.11). Catalysed by 6-phosphofructokinase 1: I634_09810.
D-Tagatose 6-phosphate <=> D-Tagatose 1,6-bisphosphate. ITP + D-Tagatose 6-phosphate <=> IDP + D-Tagatose 1,6-bisphosphate (R03239, EC 2.7.1.11). Catalysed by 6-phosphofructokinase 1: I634_09810.
Lactose => alpha-D-Glucose + D-Galactose. Lactose + H2O <=> alpha-D-Glucose + D-Galactose (R01678, EC 3.2.1.23). Catalysed by beta-galactosidase: I634_01195, lacZ (I634_01380), I634_15615.
alpha-D-Glucose <=> alpha-D-Glucose 6-phosphate. ATP + alpha-D-Glucose <=> ADP + alpha-D-Glucose 6-phosphate (R01786, EC 2.7.1.2). Catalysed by glucokinase: I634_11705.
Galactan => D-Galactose. Galactan + H2O <=> D-Galactose + Galactan (R01105, EC 3.2.1.23). Catalysed by beta-galactosidase: I634_01195, lacZ, I634_15615.
D-Glucose 1-phosphate <=> UDP-glucose. UTP + D-Glucose 1-phosphate <=> Diphosphate + UDP-glucose (R00289, EC 2.7.7.9). Catalysed by UTP--glucose-1-phosphate uridylyltransferase: I634_04880.
D-Glucose 1-phosphate <=> alpha-D-Glucose 6-phosphate (R00959, EC 5.4.2.2). Catalysed by phosphoglucomutase: I634_07460.

## Compounds on the reference map, across all species
UDP-glucose; D-Glucose; UDP-alpha-D-galactose; D-Fructose 6-phosphate; Sucrose; D-Fructose; D-Glucose 1-phosphate; Glycerone phosphate; Glycerol; D-Glyceraldehyde 3-phosphate; D-Galactose; myo-Inositol; D-Mannose; Lactose; alpha-D-Glucose; alpha-D-Galactose 1-phosphate; Raffinose; D-Glyceraldehyde; alpha-D-Glucose 6-phosphate; D-Sorbitol; D-Tagatose; D-Galactonate; alpha-D-Galactose; D-Tagatose 6-phosphate; D-Galactose 6-phosphate; N-Acetyl-D-galactosamine; 2-Dehydro-3-deoxy-D-galactonate; alpha-D-Galactosyl-(1->3)-1D-myo-inositol; 2-Dehydro-3-deoxy-6-phospho-D-galactonate; Stachyose; Galactitol; D-Galactosamine; D-Galactono-1,5-lactone; D-Galactono-1,4-lactone; UDP-alpha-D-galactofuranose; D-Tagatose 1,6-bisphosphate; Lactose 6'-phosphate; Melibiitol; Epimelibiose; 3-beta-D-Galactosyl-sn-glycerol; Melibiose; D-Gal alpha 1->6D-Gal alpha 1->6D-Glucose; Galactan; Galactitol 1-phosphate; N-Acetyl-D-galactosamine 6-phosphate; D-Galactosamine 6-phosphate

The pathway described above: Galactose metabolism - Alteromonas mediterranea U8
KEGG pathway amao00052
Class: Metabolism > Carbohydrate metabolism

## Modules complete in this genome
Galactose degradation, Leloir pathway, galactose => alpha-D-glucose-1P (M00632)
UDP-Gal biosynthesis, Gal => UDP-Gal (M00554)

## Related pathways
Glycolysis / Gluconeogenesis; Pentose phosphate pathway; Pentose and glucuronate interconversions; Fructose and mannose metabolism; Amino sugar and nucleotide sugar metabolism
